Organism: Brassica rapa
Source: MapMan bin assignment (PLAZA 5.0)

Genes assigned to this bin (3):
- BraA01t02282Z
- BraA03t13914Z
- BraA09t39866Z

MapMan bin: Cytoskeleton organisation > microtubular network > microtubule Tubulin heterodimer formation > CCT-interacting tubulin folding cofactor (PLP3)
Identifier: 20.1.2.3
Parent bin: Cytoskeleton organisation > microtubular network > microtubule Tubulin heterodimer formation
